Organism: Danio rerio

Inferred computationally, by protein orthology, from the curated human pathway; names of forms and residue numbers follow that pathway's proteins.

Steps in order:

(1) TNF:TNFR1:TRADD:TRAF2:RIPK1 recruits BIRC2/3 (cIAP1/2)
Inputs: TNF-α:TNFR1:TRADD:RIPK1:TRAF2 [plasma membrane] + BIRC2,3,4 [cytosol]
Outputs: TNF-α:TNFR1:TRADD:RIP1:TRAF2:BIRC2/3 [plasma membrane]
Activators (+): TRAF1 [cytosol]
Where:
  TNF-α:TNFR1:TRADD:RIPK1:TRAF2 = complex of 3 Homologues of TRAF2, ripk1l(1-671), TNF-α trimer:TNFR1 trimer, 3 TRADD
  Homologues of TRAF2 = any of traf2b, TRAF2
  TNF-α trimer:TNFR1 trimer = any of TNF-α:TNFR1, soluble TNF-α:TNFR1
  TNF-α:TNFR1 = complex of TNF(1-233) trimer, 3 tnfrsf1a
  TNF(1-233) trimer = complex of 3 tnfa(1-233)
  soluble TNF-α:TNFR1 = complex of TNF-α trimer, soluble form, 3 tnfrsf1a
  TNF-α trimer, soluble form = complex of 3 tnfa(77-233)
  BIRC2,3,4 = any of BIRC2, XIAP
  TNF-α:TNFR1:TRADD:RIP1:TRAF2:BIRC2/3 = complex of TNF-α:TNFR1:TRADD:RIPK1:TRAF2, BIRC2,3,4
Evidence (PubMed): 16282325, 20385093
Follows, from another pathway: TNF:TNFR1 binds TRADD, TRAF2 and RIPK1
Leads to: step 2

(2) BIRC(cIAP1/2) ubiquitinates RIPK1
Inputs: TNF-α:TNFR1:TRADD:RIP1:TRAF2:BIRC2/3 [plasma membrane] + K63polyUb [cytosol]
Outputs: TNF-α:TNFR1:TRADD:K63polyUb-RIPK1:BIRC2,3,4 [plasma membrane]
Catalyst: TNF-α:TNFR1:TRADD:RIP1:TRAF2:BIRC2/3 [plasma membrane], ubiquitin-protein transferase activity (active unit: BIRC2,3,4) (EC 6.3.2.19)
Where:
  TNF-α:TNFR1:TRADD:K63polyUb-RIPK1:BIRC2,3,4 = complex of 3 Homologues of TRAF2, TNF-α trimer:TNFR1 trimer, 3 TRADD, K63polyUb-RIPK1 (ripk1l), BIRC2,3,4
  K63polyUb-RIPK1 (ripk1l): with ubiquitinylated lysine at 377
Evidence (PubMed): 31519886, 31519887, 24098568, 23459942, 18570872, 20185725, 18621737, 32999468, 16282325, 20385093, 16603398, 21113135, 15258597
Leads on, in another pathway, to: CLIP3 and CYLD bind TNF signaling complex; K63polyUb-RIPK1 is deubiquitinated

Members (9): A0A8M9PY87, birc2, ripk1l, tnfa, tnfrsf1a, tradd, traf1, traf2b, xiap

These steps make up the pathway: TNFR1-induced NF-kappa-B signaling pathway
Reactome R-DRE-5357956; GO: canonical NF-kappaB signal transduction (GO:0007249)

Parent pathway: TNF signaling

Evidence (PubMed): 12887920, 16987412, 10954916, 19643665, 11359904, 24587316, 16953224, 22711527, 11463813, 24324544, 21144616, 17440097, 10733571, 12167698, 16547522, 16260783, 11813164, 9933632, 17306544, 17121845, 15131058, 16603398, 15357952, 15258597